Glycogen biosynthesis in Paenibacillus donghaensis

Class: Glycan biosynthesis. Proteins placed by automatic annotation (unreviewed entries).

Member: glucose-1-phosphate adenylyltransferase (EC 2.7.7.27). Genes: glgC (B9T62_14420, A0A2Z2K6N3), glgC (B9T62_35160, A0A2Z2KH17)
  alpha-D-glucose 1-phosphate + ATP + H(+) = ADP-alpha-D-glucose + diphosphate [RHEA:12120]
Member: starch synthase (EC 2.4.1.21). Genes: glgA (B9T62_14410, A0A2Z2K8Z1)
  [(1->4)-alpha-D-glucosyl](n) + ADP-alpha-D-glucose = [(1->4)-alpha-D-glucosyl](n+1) + ADP + H(+) [RHEA:18189]
Other members. Genes: glgB (B9T62_14415, A0A2Z2KDI8)
